Organism: Ceratophyllum demersum
Source: MapMan bin assignment (PLAZA 5.0)

Genes assigned to this bin (1):
- CDE02G3154

MapMan bin: Photosynthesis > photophosphorylation > ATP synthase complex > membrane CF0 subcomplex > subunit a
Identifier: 1.1.9.1.1
Parent bin: Photosynthesis > photophosphorylation > ATP synthase complex > membrane CF0 subcomplex
